A KEGG organism pathway
Organism: Halomonas binhaiensis (Prokaryotes > Bacteria > other Gammaproteobacteria > Halomonas)
Derived from the reference map by orthology, which does not show that the pathway is active here.

## Reaction sequence 1 (genes listed for only part of it)
1. GTP => 2,5-Diamino-6-(5-phospho-D-ribosylamino)pyrimidin-4(3H)-one. GTP + 4 H2O <=> Formate + 2,5-Diamino-6-(5-phospho-D-ribosylamino)pyrimidin-4(3H)-one + 2 Orthophosphate (R00425, EC 3.5.4.25). Catalysed by GTP cyclohydrolase II: ribA (E4T21_00220); 3,4-dihydroxy 2-butanone 4-phosphate synthase / GTP cyclohydrolase II: ribB (E4T21_04250).
2. 2,5-Diamino-6-(5-phospho-D-ribosylamino)pyrimidin-4(3H)-one => 5-Amino-6-(5'-phosphoribosylamino)uracil. 2,5-Diamino-6-(5-phospho-D-ribosylamino)pyrimidin-4(3H)-one + H2O <=> 5-Amino-6-(5'-phosphoribosylamino)uracil + Ammonia (R03459, EC 3.5.4.26). Catalysed by diaminohydroxyphosphoribosylaminopyrimidine deaminase / 5-amino-6-(5-phosphoribosylamino)uracil reductase: ribD (E4T21_04245).
3. 5-Amino-6-(5'-phosphoribosylamino)uracil => 5-Amino-6-(5'-phospho-D-ribitylamino)uracil. 5-Amino-6-(5'-phospho-D-ribitylamino)uracil + NADP+ <=> 5-Amino-6-(5'-phosphoribosylamino)uracil + NADPH + H+ (R03458, EC 1.1.1.193). Catalysed by diaminohydroxyphosphoribosylaminopyrimidine deaminase / 5-amino-6-(5-phosphoribosylamino)uracil reductase: ribD.
4. 5-Amino-6-(5'-phospho-D-ribitylamino)uracil => 5-Amino-6-(1-D-ribitylamino)uracil. Reaction R07280. No gene is listed for this step.
5. New starting compound: D-Ribulose 5-phosphate => L-3,4-Dihydroxybutan-2-one 4-phosphate. D-Ribulose 5-phosphate <=> L-3,4-Dihydroxybutan-2-one 4-phosphate + Formate (R07281, EC 4.1.99.12). Catalysed by 3,4-dihydroxy 2-butanone 4-phosphate synthase / GTP cyclohydrolase II: ribB.
6. 5-Amino-6-(1-D-ribitylamino)uracil + L-3,4-Dihydroxybutan-2-one 4-phosphate => 6,7-Dimethyl-8-(D-ribityl)lumazine. 5-Amino-6-(1-D-ribitylamino)uracil + L-3,4-Dihydroxybutan-2-one 4-phosphate <=> 6,7-Dimethyl-8-(D-ribityl)lumazine + 2 H2O + Orthophosphate (R04457, EC 2.5.1.78). Catalysed by 6,7-dimethyl-8-ribityllumazine synthase: ribE (E4T21_04255), E4T21_17610.
7. 6,7-Dimethyl-8-(D-ribityl)lumazine => Riboflavin. 2 6,7-Dimethyl-8-(D-ribityl)lumazine <=> Riboflavin + 5-Amino-6-(1-D-ribitylamino)uracil (R00066, EC 2.5.1.9). Catalysed by riboflavin synthase: E4T21_11450.
8. Riboflavin => FMN. ATP + Riboflavin <=> ADP + FMN (R00549, EC 2.7.1.26). Catalysed by riboflavin kinase / FMN adenylyltransferase: ribF (E4T21_02510).
9. FMN => FAD. ATP + FMN <=> Diphosphate + FAD (R00161, EC 2.7.7.2). Catalysed by riboflavin kinase / FMN adenylyltransferase: ribF.

## Further reactions
* Reduced FMN => Dimethylbenzimidazole. Reduced FMN + Oxygen <=> Dimethylbenzimidazole + D-Erythrose 4-phosphate + H2O (R09083, EC 1.13.11.79). Catalysed by 5,6-dimethylbenzimidazole synthase: bluB (E4T21_09050).
* Dimethylallyl phosphate + Reduced FMN => Prenylated FMNH2. Dimethylallyl phosphate + Reduced FMN <=> Prenylated FMNH2 + Orthophosphate (R11225, EC 2.5.1.129). Catalysed by flavin prenyltransferase: E4T21_07955.
* Dimethylallyl diphosphate => Dimethylallyl phosphate. Dimethylallyl diphosphate + H2O <=> Dimethylallyl phosphate + Orthophosphate (R12896, EC 3.6.1.-). Catalysed by ADP-ribose diphosphatase: E4T21_04730.
* Prenol => Dimethylallyl phosphate. Prenol + ATP <=> Dimethylallyl phosphate + ADP (R12897, EC 2.7.1.-). Catalysed by hydroxyethylthiazole kinase: thiM (E4T21_20000).

Name of this pathway: Riboflavin metabolism - Halomonas binhaiensis
KEGG pathway hbh00740
Class: Metabolism > Metabolism of cofactors and vitamins
